Organism: Panicum virgatum
Source: PlantRegMap

Genes with the motif in their promoter (863):
Pavir.5KG393500 Pavir.7KG388700 Pavir.2KG106200 Pavir.6NG005800 Pavir.2KG088900 Pavir.1KG066900 Pavir.9NG427300 Pavir.2KG354000 Pavir.2NG446900 Pavir.1NG339300 Pavir.9NG657300 Pavir.1KG367100 Pavir.4KG140800 Pavir.J526300 Pavir.9NG342800 Pavir.1KG084000 Pavir.7NG189900 Pavir.J187300 Pavir.3NG148200 Pavir.2NG304800 Pavir.5NG352200 Pavir.1NG473900 Pavir.1NG170300 Pavir.1KG164800 Pavir.6NG072100
Pavir.9KG393600 Pavir.2NG636400 Pavir.2NG270600 Pavir.8KG064700 Pavir.9KG531800 Pavir.5NG412200 Pavir.J692000 Pavir.9NG772100 Pavir.9KG382500 Pavir.2KG251000 Pavir.9NG113500 Pavir.J609700 Pavir.1KG405700 Pavir.3KG555600 Pavir.4KG036300 Pavir.6KG035700 Pavir.9NG470700 Pavir.4KG232000 Pavir.J710700 Pavir.7KG157900 Pavir.9NG567300 Pavir.8NG000500 Pavir.4NG150700 Pavir.9KG412400 Pavir.J364600
Pavir.3KG207400 Pavir.1NG019100 Pavir.J244000 Pavir.8KG291000 Pavir.5KG180700 Pavir.J627000 Pavir.2NG440600 Pavir.9NG264500 Pavir.2NG140800 Pavir.3KG262100 Pavir.5NG315400 Pavir.J126100 Pavir.1KG364300 Pavir.2KG283900 Pavir.5NG423500 Pavir.1NG498700 Pavir.2NG455300 Pavir.5KG728000 Pavir.9KG363800 Pavir.1KG074200 Pavir.1NG363500 Pavir.8NG238300 Pavir.8NG119700 Pavir.5NG257600 Pavir.4NG027600
Pavir.4NG124700 Pavir.9KG549600 Pavir.5KG167800 Pavir.7NG061200 Pavir.J012100 Pavir.1NG482300 Pavir.2KG172700 Pavir.1NG333800 Pavir.5KG374900 Pavir.5KG735500 Pavir.5NG500600 Pavir.9KG123100 Pavir.3KG464600 Pavir.9KG197000 Pavir.8NG146000 Pavir.2NG176300 Pavir.9NG375800 Pavir.3KG049800 Pavir.1KG364400 Pavir.5NG599700 Pavir.8KG369400 Pavir.8NG254800 Pavir.J452600 Pavir.5KG172200 Pavir.6KG332600
Pavir.2KG359900 Pavir.9KG649900 Pavir.5NG243100 Pavir.5KG014100 Pavir.3KG160600 Pavir.9NG180700 Pavir.5KG001000 Pavir.1NG020400 Pavir.8NG163800 Pavir.2NG488400 Pavir.9NG366400 Pavir.1NG466800 Pavir.9NG210300 Pavir.4KG128100 Pavir.5NG336600 Pavir.5KG002400 Pavir.7NG329900 Pavir.6KG393900 Pavir.9NG221200 Pavir.2NG384900 Pavir.2NG007400 Pavir.1KG399500 Pavir.5KG079400 Pavir.2NG331300 Pavir.5NG351500
Pavir.5KG146800 Pavir.9NG840500 Pavir.1KG091100 Pavir.5KG541400 Pavir.2NG147400 Pavir.5NG443200 Pavir.6NG032400 Pavir.J735900 Pavir.J715600 Pavir.1KG519800 Pavir.3KG114700 Pavir.1NG324400 Pavir.2NG063300 Pavir.1NG459400 Pavir.2NG642100 Pavir.6KG162600 Pavir.9KG547600 Pavir.5KG184500 Pavir.4KG284100 Pavir.1KG460200 Pavir.9NG821900 Pavir.8NG319700 Pavir.J330300 Pavir.6NG211000 Pavir.5NG317700
Pavir.5KG664200 Pavir.9KG002500 Pavir.7NG297000 Pavir.7NG174200 Pavir.9KG131500 Pavir.4NG334900 Pavir.5NG117500 Pavir.8NG061200 Pavir.9KG144300 Pavir.6NG057500 Pavir.1KG280800 Pavir.1NG350400 Pavir.J283200 Pavir.3KG409700 Pavir.4NG004500 Pavir.7NG211700 Pavir.3KG032700 Pavir.9NG024700 Pavir.5KG596000 Pavir.5NG343300 Pavir.9NG847900 Pavir.2KG142300 Pavir.8NG353700 Pavir.5NG360500 Pavir.8NG017300
Pavir.4NG297200 Pavir.7NG056000 Pavir.9NG455300 Pavir.2NG527000 Pavir.7KG242300 Pavir.2KG287800 Pavir.1KG405600 Pavir.7NG209500 Pavir.J602000 Pavir.3NG144300 Pavir.9NG762700 Pavir.6NG336800 Pavir.7NG176800 Pavir.6KG033500 Pavir.9NG816100 Pavir.6KG195800 Pavir.5NG018500 Pavir.5NG638800 Pavir.5KG615800 Pavir.7KG346100 Pavir.6NG074200 Pavir.2NG260300 Pavir.3KG018700 Pavir.7NG166600 Pavir.5KG673300
Pavir.J283100 Pavir.5NG633100 Pavir.5KG696200 Pavir.7NG272000 Pavir.4NG312100 Pavir.9NG615200 Pavir.7NG372300 Pavir.6KG385700 Pavir.3NG324400 Pavir.9NG845800 Pavir.7KG158300 Pavir.3NG043600 Pavir.7NG017400 Pavir.2KG579100 Pavir.8KG210200 Pavir.6NG143700 Pavir.3NG213900 Pavir.9NG161000 Pavir.4KG057100 Pavir.6KG269900 Pavir.9KG334100 Pavir.3NG148300 Pavir.2KG175900 Pavir.5KG023100 Pavir.5KG475900
Pavir.8KG097300 Pavir.8NG123800 Pavir.3NG311200 Pavir.9NG689400 Pavir.5KG277100 Pavir.5KG030700 Pavir.4NG204900 Pavir.2NG433700 Pavir.3KG312100 Pavir.2NG216900 Pavir.5KG550300 Pavir.2NG641200 Pavir.5KG241800 Pavir.6NG198500 Pavir.4KG401200 Pavir.2NG318000 Pavir.9KG128300 Pavir.2KG311900 Pavir.1KG517100 Pavir.5KG314500 Pavir.9NG456900 Pavir.9NG223700 Pavir.5KG536800 Pavir.9KG039200 Pavir.7NG277300
Pavir.2KG074400 Pavir.2NG444000 Pavir.2NG179000 Pavir.2NG439300 Pavir.9NG374600 Pavir.7NG014700 Pavir.6KG139600 Pavir.9NG493600 Pavir.6KG308500 Pavir.4NG025400 Pavir.2NG220100 Pavir.2NG185900 Pavir.2NG623000 Pavir.7KG398100 Pavir.9NG567800 Pavir.2NG385000 Pavir.5NG535200 Pavir.9NG384200 Pavir.5NG378800 Pavir.5NG140700 Pavir.4NG328000 Pavir.2NG490600 Pavir.2NG505400 Pavir.2NG477100 Pavir.4NG338600
Pavir.6NG256900 Pavir.4KG299700 Pavir.6NG366100 Pavir.9KG606900 Pavir.9NG827400 Pavir.4NG227800 Pavir.8NG020900 Pavir.J694600 Pavir.5NG173800 Pavir.1KG530400 Pavir.9NG625400 Pavir.1KG238300 Pavir.2NG271900 Pavir.4KG097400 Pavir.4NG261600 Pavir.9KG546000 Pavir.2NG119700 Pavir.5KG309700 Pavir.9NG607900 Pavir.6KG214400 Pavir.7KG000600 Pavir.4KG408100 Pavir.1NG070900 Pavir.1KG196000 Pavir.3KG393300
Pavir.9NG397200 Pavir.1KG542100 Pavir.1NG291500 Pavir.3KG207200 Pavir.6KG069900 Pavir.9KG649800 Pavir.9NG306200 Pavir.1NG146100 Pavir.7NG260300 Pavir.9KG390600 Pavir.9NG221000 Pavir.4KG083400 Pavir.3KG164900 Pavir.1KG210600 Pavir.6KG335300 Pavir.5KG487400 Pavir.J044800 Pavir.J669500 Pavir.1KG396800 Pavir.5KG291800 Pavir.7KG298300 Pavir.8NG202000 Pavir.9KG300000 Pavir.6NG197900 Pavir.4KG198000
Pavir.5NG182000 Pavir.2KG403300 Pavir.3NG008000 Pavir.5KG002200 Pavir.8NG349600 Pavir.7NG152200 Pavir.3KG110500 Pavir.7KG290500 Pavir.1KG488300 Pavir.4KG111000 Pavir.1NG040200 Pavir.2KG431700 Pavir.7NG119000 Pavir.9NG769700 Pavir.4NG341700 Pavir.7NG161600 Pavir.J523100 Pavir.8KG229400 Pavir.9KG197100 Pavir.4KG178300 Pavir.8KG266700 Pavir.4KG290900 Pavir.5NG451800 Pavir.5NG045200 Pavir.2NG169500
Pavir.6NG247300 Pavir.7KG354700 Pavir.5KG591400 Pavir.5NG467600 Pavir.1KG079300 Pavir.5NG356700 Pavir.1NG036900 Pavir.5NG129000 Pavir.7KG398200 Pavir.9KG618300 Pavir.8KG140200 Pavir.8KG371800 Pavir.7KG355800 Pavir.4NG031700 Pavir.5NG372300 Pavir.1NG317700 Pavir.3NG114600 Pavir.5NG217500 Pavir.9NG778400 Pavir.5NG353400 Pavir.2KG111000 Pavir.3KG107600 Pavir.4NG011100 Pavir.4KG079400 Pavir.7KG021600
Pavir.9KG086100 Pavir.5NG599800 Pavir.6KG402600 Pavir.5NG166300 Pavir.5KG693200 Pavir.5KG472900 Pavir.9NG726900 Pavir.9NG731200 Pavir.1NG392100 Pavir.6NG072000 Pavir.5NG131300 Pavir.1KG230200 Pavir.1KG327100 Pavir.J013500 Pavir.7NG341600 Pavir.1KG326900 Pavir.1NG304900 Pavir.5NG577900 Pavir.6KG314500 Pavir.8NG347400 Pavir.5NG192300 Pavir.7KG412700 Pavir.5NG594600 Pavir.2NG574100 Pavir.1KG002000
Pavir.9KG594400 Pavir.4KG160400 Pavir.6NG272800 Pavir.8NG095500 Pavir.8NG126200 Pavir.9KG339400 Pavir.1NG042200 Pavir.2KG042200 Pavir.2KG295000 Pavir.1KG162900 Pavir.2KG314700 Pavir.3KG207500 Pavir.J651700 Pavir.2KG131600 Pavir.9NG152400 Pavir.9NG084000 Pavir.3NG328900 Pavir.9NG318600 Pavir.3KG483100 Pavir.2NG105200 Pavir.1KG033600 Pavir.1NG181200 Pavir.2NG266900 Pavir.2KG165500 Pavir.3KG299700
Pavir.9NG236000 Pavir.4NG310400 Pavir.3KG203800 Pavir.2KG045700 Pavir.9KG235100 Pavir.4KG364700 Pavir.5NG614200 Pavir.3KG303000 Pavir.1NG170400 Pavir.1KG151200 Pavir.1KG101600 Pavir.3NG181500 Pavir.2NG308700 Pavir.5NG345900 Pavir.8NG243600 Pavir.2KG164300 Pavir.1NG207900 Pavir.9NG167900 Pavir.5NG370100 Pavir.8KG062800 Pavir.9NG048600 Pavir.5NG355800 Pavir.2KG242900 Pavir.9KG365800 Pavir.2KG231100
Pavir.5KG627900 Pavir.8NG239700 Pavir.J645900 Pavir.7KG294800 Pavir.2KG056100 Pavir.9KG079800 Pavir.3KG343900 Pavir.6NG287100 Pavir.7NG161500 Pavir.7KG200000 Pavir.4NG092400 Pavir.9NG469700 Pavir.6NG142800 Pavir.2NG246900 Pavir.4KG255800 Pavir.7NG126400 Pavir.8KG391300 Pavir.5KG048000 Pavir.5NG500500 Pavir.8NG267000 Pavir.9NG778600 Pavir.5NG537300 Pavir.4KG160300 Pavir.8KG329800 Pavir.8KG066800
Pavir.6NG207200 Pavir.4NG036100 Pavir.4NG075000 Pavir.9NG486800 Pavir.2NG338800 Pavir.8KG219600 Pavir.4KG273400 Pavir.5KG106700 Pavir.1KG018400 Pavir.5KG535800 Pavir.4KG000200 Pavir.5NG005600 Pavir.5NG499700 Pavir.6NG003900 Pavir.6NG002800 Pavir.2NG198600 Pavir.5KG605900 Pavir.9NG014300 Pavir.1KG010700 Pavir.5KG537700 Pavir.2KG328800 Pavir.9KG088000 Pavir.3KG298700 Pavir.5NG608100 Pavir.2KG423200
Pavir.5KG695600 Pavir.9KG264800 Pavir.2NG175700 Pavir.7NG428900 Pavir.1NG079800 Pavir.1KG372300 Pavir.7KG003200 Pavir.8KG219500 Pavir.J586600 Pavir.4KG095600 Pavir.J435400 Pavir.7KG247100 Pavir.9NG665200 Pavir.1NG361000 Pavir.9NG463000 Pavir.6KG056900 Pavir.2NG203700 Pavir.3KG198300 Pavir.6KG077900 Pavir.4NG195400 Pavir.1NG117500 Pavir.5KG127000 Pavir.5NG200200 Pavir.7NG030300 Pavir.2NG338700
Pavir.1KG063100 Pavir.7NG151000 Pavir.7KG349900 Pavir.2KG582500 Pavir.6KG415300 Pavir.7KG290200 Pavir.6NG068900 Pavir.9KG120100 Pavir.7KG402600 Pavir.8KG386300 Pavir.2KG370400 Pavir.7NG192500 Pavir.7NG000100 Pavir.2NG068000 Pavir.4KG097700 Pavir.9KG504400 Pavir.9NG247100 Pavir.1NG218000 Pavir.1KG075000 Pavir.7NG126300 Pavir.1KG356700 Pavir.8KG329700 Pavir.5KG597200 Pavir.2NG237700 Pavir.7NG374900
Pavir.1KG302300 Pavir.8KG157900 Pavir.1NG147400 Pavir.4KG231000 Pavir.5NG448100 Pavir.7NG026400 Pavir.6KG184800 Pavir.9NG852200 Pavir.2KG083000 Pavir.6KG044200 Pavir.5NG172600 Pavir.4NG178600 Pavir.5KG417500 Pavir.2KG308700 Pavir.4NG147300 Pavir.J758100 Pavir.3KG483200 Pavir.5KG216800 Pavir.4KG274600 Pavir.2KG497900 Pavir.1NG185700 Pavir.9KG588000 Pavir.5NG272600 Pavir.5KG605100 Pavir.J576400
Pavir.8KG145800 Pavir.2KG013000 Pavir.J645300 Pavir.1NG276500 Pavir.6KG299700 Pavir.7NG287700 Pavir.J369900 Pavir.J213200 Pavir.6NG135300 Pavir.8KG035700 Pavir.8NG183100 Pavir.1KG229400 Pavir.8NG338000 Pavir.1NG030800 Pavir.1KG415000 Pavir.9NG847000 Pavir.2KG175800 Pavir.5NG089400 Pavir.2KG233400 Pavir.6NG358900 Pavir.6KG329600 Pavir.7KG068900 Pavir.J415400 Pavir.5NG167700 Pavir.6KG067100
Pavir.5NG036000 Pavir.6KG142700 Pavir.2NG044800 Pavir.2KG524100 Pavir.9KG155100 Pavir.8KG241000 Pavir.4KG149100 Pavir.8NG101000 Pavir.5NG154500 Pavir.5NG283500 Pavir.3KG233300 Pavir.6KG084000 Pavir.9KG054700 Pavir.5NG519600 Pavir.5NG030100 Pavir.8KG384500 Pavir.6KG205800 Pavir.8KG394000 Pavir.6KG153100 Pavir.7KG224400 Pavir.5NG535100 Pavir.8NG122900 Pavir.5KG053100 Pavir.5KG312400 Pavir.4NG193400
Pavir.5KG205800 Pavir.6KG250000 Pavir.8NG268600 Pavir.8KG229800 Pavir.2KG392900 Pavir.2KG473500 Pavir.1KG253700 Pavir.8KG098600 Pavir.4KG017000 Pavir.8KG301300 Pavir.2KG132800 Pavir.6KG277500 Pavir.1KG307900 Pavir.5KG001100 Pavir.9NG004400 Pavir.7KG424000 Pavir.3KG270800 Pavir.1NG340700 Pavir.1NG005800 Pavir.7NG040400 Pavir.2NG122700 Pavir.6KG251700 Pavir.9NG694600 Pavir.5KG309400 Pavir.7NG182500
Pavir.5NG043200 Pavir.7KG133000 Pavir.8NG196600 Pavir.9NG392000 Pavir.5NG616100 Pavir.9NG690000 Pavir.6KG025000 Pavir.3NG322500 Pavir.5NG346000 Pavir.5KG120200 Pavir.8KG138900 Pavir.1KG493700 Pavir.9NG381900 Pavir.2KG188000 Pavir.5NG007100 Pavir.2NG541700 Pavir.5KG685200 Pavir.8NG034400 Pavir.5KG030500 Pavir.7NG103600 Pavir.9NG585500 Pavir.2NG069800 Pavir.9KG268600 Pavir.6KG179700 Pavir.1KG166200
Pavir.4NG199900 Pavir.6KG106500 Pavir.8NG222800 Pavir.4NG304400 Pavir.7NG434700 Pavir.9KG603800 Pavir.5KG279700 Pavir.9NG218600 Pavir.9KG020600 Pavir.7KG214600 Pavir.6NG369800 Pavir.9KG161700 Pavir.3KG136700 Pavir.7KG269300 Pavir.2KG106300 Pavir.5KG257400 Pavir.9NG141200 Pavir.2KG491600 Pavir.7NG255800 Pavir.J093900 Pavir.9NG610300 Pavir.4KG025800 Pavir.1NG411100 Pavir.5NG038200 Pavir.4NG112100
Pavir.7NG433900 Pavir.1NG417200 Pavir.1NG196000 Pavir.4NG033200 Pavir.5KG626800 Pavir.9NG236100 Pavir.8KG253400 Pavir.9KG235400 Pavir.7KG401800 Pavir.4KG014900 Pavir.2KG195200 Pavir.9NG101600 Pavir.2KG375300 Pavir.1KG201300 Pavir.8KG159600 Pavir.5KG684700 Pavir.3NG197000 Pavir.5KG615300 Pavir.2KG315800 Pavir.5KG505900 Pavir.1KG478100 Pavir.4NG296500 Pavir.8KG071800 Pavir.1NG248700 Pavir.1NG441400
Pavir.7KG418400 Pavir.7KG231800 Pavir.9NG091700 Pavir.9KG408700 Pavir.5KG091600 Pavir.6KG248500 Pavir.9KG612500 Pavir.9KG165000 Pavir.6KG413300 Pavir.5NG430500 Pavir.2KG055800 Pavir.5NG499500 Pavir.5KG154500 Pavir.9NG396100 Pavir.9KG374400 Pavir.8NG348300 Pavir.8KG226700 Pavir.2KG466700 Pavir.1NG204500 Pavir.2KG484700 Pavir.4NG070200 Pavir.5KG073900 Pavir.5NG054200 Pavir.9KG020700 Pavir.2NG102800
Pavir.1NG456700 Pavir.9NG855000 Pavir.7KG295900 Pavir.6NG216900 Pavir.5NG253500 Pavir.5KG138000 Pavir.8NG137400 Pavir.9KG405000 Pavir.2NG459600 Pavir.1KG386800 Pavir.6KG272700 Pavir.1NG278400 Pavir.9KG372500 Pavir.6KG196300 Pavir.9KG481300 Pavir.5KG156100 Pavir.9KG196900 Pavir.7KG217600 Pavir.2KG074200 Pavir.9NG425000 Pavir.4NG299700 Pavir.9NG378200 Pavir.5KG550200 Pavir.5KG365700 Pavir.1NG509400
Pavir.2NG097200 Pavir.9NG462300 Pavir.5KG389700 Pavir.9KG391200 Pavir.9KG069600 Pavir.2NG016000 Pavir.6KG298400 Pavir.1KG393000 Pavir.2KG594600 Pavir.3KG504600 Pavir.5KG266100 Pavir.7NG250100 Pavir.4NG258300 Pavir.3NG034200 Pavir.J617500 Pavir.5KG540100 Pavir.9KG079200 Pavir.4KG008700 Pavir.3NG169400 Pavir.5NG373900 Pavir.5NG031600 Pavir.3KG082300 Pavir.3KG223100 Pavir.5NG367700 Pavir.J645600
Pavir.9NG689000 Pavir.1KG445700 Pavir.J787200 Pavir.2KG068900 Pavir.3NG085300 Pavir.7NG288000 Pavir.8NG181600 Pavir.2KG217900 Pavir.8KG168200 Pavir.3NG078800 Pavir.2KG192800 Pavir.9NG633300 Pavir.2NG122600 Pavir.6NG234200 Pavir.6KG259400 Pavir.J019800 Pavir.J033900 Pavir.2NG488300 Pavir.7KG400000 Pavir.4KG072400 Pavir.2NG459900 Pavir.9KG587900 Pavir.3NG002600 Pavir.9KG126100 Pavir.7KG295600
Pavir.9NG264400 Pavir.9NG352600 Pavir.2KG316600 Pavir.6KG342200 Pavir.2NG333800 Pavir.9NG123000 Pavir.8NG003800 Pavir.1KG264600 Pavir.1NG380000 Pavir.9NG715100 Pavir.3KG347000 Pavir.4NG202700 Pavir.5KG055600 Pavir.J603800 Pavir.8NG190800 Pavir.1NG469100 Pavir.8KG116700 Pavir.5NG251600 Pavir.5NG533400 Pavir.7NG316000 Pavir.7NG318500 Pavir.4KG345300 Pavir.9KG598500 Pavir.5KG541000 Pavir.5NG032800
Pavir.3NG094900 Pavir.7KG155100 Pavir.2NG143000 Pavir.5KG167500 Pavir.5KG665500 Pavir.J108700 Pavir.9NG490600 Pavir.7KG264000 Pavir.4KG035700 Pavir.8NG235700 Pavir.9KG332000 Pavir.9KG362500 Pavir.4NG154200

Regulon: Pavir.5NG001900 targets
